CTP biosynthesis via salvage pathway in Brumicola pallidula DSM 14239 = ACAM 615

Class: Pyrimidine metabolism. Proteins placed by automatic annotation (unreviewed entries).

Sub-pathway: CTP from cytidine
Step 1 of 3: uridine/cytidine kinase (EC 2.7.1.48). Genes: udk (GPAL_3243, K6YBH5)
  uridine + ATP = UMP + ADP + H(+) [RHEA:16825]
  cytidine + ATP = CMP + ADP + H(+) [RHEA:24674]
